Methionine biosynthesis in Opitutae bacterium ISCC 51

Genome GCA_014529665.2 (Verrucomicrobiota); 8 of 10 orthologous groups present.

- ThrA, Homoserine dehydrogenase (COG0460; EC 1.1.1.3): F7C95_12640 (QXD22787.1, 449 aa)
- MetA, Homoserine O-succinyltransferase (COG1897; EC 2.3.1.46): F7C95_12550 (QXD22770.1, 305 aa)
- MetC, Cystathionine gamma-synthase (COG0626; EC 2.5.1.48): F7C95_16225 (QXD23453.1, 498 aa)
- MET17, O-acetylhomoserine sulfhydrylase (COG2873; EC 2.5.1.49): F7C95_17705 (QXD23735.1, 427 aa)
- MetE, Methionine synthase II (cobalamin-independent) (COG0620; EC 2.1.1.14): F7C95_14040 (QXD23046.1, 347 aa), F7C95_15220 (QXD23264.1, 341 aa)
- MetH1, Methionine synthase I (cobalamin-dependent), methyltransferase domain (COG0646; EC 2.1.1.13): F7C95_18815 (QXD23938.1, 1238 aa)
- MetH2, Methionine synthase I, cobalamin-binding domain (COG1410; EC 2.1.1.13): F7C95_18815 (QXD23938.1, 1238 aa)
- MetK, S-adenosylmethionine synthetase (COG0192; EC 2.5.1.6): F7C95_02550 (QXD24802.1, 388 aa)
Not found in this genome: MET2 (COG2021), MetK2 (COG1812)
